Nucleotide Metabolism in Geodermatophilus africanus DSM 45422
Subsystem of EMBL GEMs Geodermatophilus africanus DSM 45422, a genome-scale metabolic model of Geodermatophilus africanus DSM 45422. It holds 3 reactions and 3 genes.
The model file names no subsystems; reactions are grouped by the subsystem or pathway that their identifiers have in BiGG, VMH, KEGG or MetaCyc, so a group may be only a fragment of its pathway.

1. Adenylate kinase (Inorganic triphosphate), EC 2.7.4.3
   AMP + Inorganic triphosphate ⇌ ADP + Diphosphate  (cytosol)
   Genes: WP_091156683.1

2. CTP synthase  NH3, EC 6.3.4.2
   ATP + Ammonium + UTP → ADP + CTP + 2 H+ + Phosphate  (cytosol)
   Genes: WP_091161932.1

3. 5-Methylcytosine aminohydrolase, EC 3.5.4.1
   H+ + H2O + 5-Methylcytosine ⇌ Ammonium + Thymine  (cytosol)
   Genes: WP_091154921.1